Pathway: Lysine degradation - Collimonas pratensis
KEGG pathway cpra00310
Organism: Collimonas pratensis (Prokaryotes > Bacteria > Betaproteobacteria > Collimonas)
Derived from the reference map by orthology, which does not show that the pathway is active here.
Class: Metabolism > Amino acid metabolism

Reactions
  5-Oxopentanoate <=> Glutarate. 5-Oxopentanoate + NAD+ + H2O <=> Glutarate + NADH + H+ (R02401, EC 1.2.1.20). Catalysed by succinate-semialdehyde dehydrogenase / glutarate-semialdehyde dehydrogenase: CPter91_0386, gabD (CPter91_5449).
  Glutaryl-CoA => Crotonoyl-CoA. Glutaryl-CoA + Electron-transferring flavoprotein <=> Crotonoyl-CoA + Reduced electron-transferring flavoprotein + CO2 (R02488, EC 1.3.8.6). Catalysed by glutaryl-CoA dehydrogenase: CPter91_3351.
  Crotonoyl-CoA => (S)-3-Hydroxybutanoyl-CoA. (S)-3-Hydroxybutanoyl-CoA <=> Crotonoyl-CoA + H2O (R03026, EC 4.2.1.17). Catalysed by enoyl-CoA hydratase: CPter91_0819; 3-hydroxyacyl-CoA dehydrogenase / enoyl-CoA hydratase / 3-hydroxybutyryl-CoA epimerase: CPter91_3867.
  (S)-3-Hydroxybutanoyl-CoA <=> Acetoacetyl-CoA. (S)-3-Hydroxybutanoyl-CoA + NAD+ <=> Acetoacetyl-CoA + NADH + H+ (R01975, EC 1.1.1.35). Catalysed by 3-hydroxyacyl-CoA dehydrogenase / enoyl-CoA hydratase / 3-hydroxybutyryl-CoA epimerase: CPter91_3867.
  Acetoacetyl-CoA => Acetyl-CoA. 2 Acetyl-CoA <=> CoA + Acetoacetyl-CoA (R00238, EC 2.3.1.9). Catalysed by acetyl-CoA C-acetyltransferase: CPter91_0566, CPter91_3866, CPter91_5341.
  L-Lysine <=> D-Lysine (R00460, EC 5.1.1.10). Catalysed by amino-acid racemase: CPter91_4133.
  Delta1-Piperideine-2-carboxylate => L-Pipecolate. L-Pipecolate + NADP+ <=> Delta1-Piperideine-2-carboxylate + NADPH + H+ (R02203, EC 1.5.1.1). Catalysed by 1-piperideine-2-carboxylate/1-pyrroline-2-carboxylate reductase [NAD(P)H]: CPter91_4367.
  L-2-Aminoadipate 6-semialdehyde <=> L-2-Aminoadipate (R13037). Catalysed by L-aminoadipate-semialdehyde dehydrogenase: CPter91_4766.
  [Dihydrolipoyllysine-residue succinyltransferase] S-glutaryldihydrolipoyllysine => Glutaryl-CoA. Glutaryl-CoA + Enzyme N6-(dihydrolipoyl)lysine <=> CoA + [Dihydrolipoyllysine-residue succinyltransferase] S-glutaryldihydrolipoyllysine (R02571, EC 2.3.1.61). Catalysed by 2-oxoglutarate dehydrogenase E2 component (dihydrolipoamide succinyltransferase): sucB (CPter91_2295).
  Enzyme N6-(dihydrolipoyl)lysine => Enzyme N6-(lipoyl)lysine. Enzyme N6-(dihydrolipoyl)lysine + NAD+ <=> Enzyme N6-(lipoyl)lysine + NADH + H+ (R07618, EC 1.8.1.4). Catalysed by dihydrolipoyl dehydrogenase: lpdA (CPter91_2296), lpdA (CPter91_4383).
  D-Lysine <=> 6-Amino-2-oxohexanoate. D-Lysine + 2-Oxo acid <=> 6-Amino-2-oxohexanoate + D-Amino acid (R02851, EC 2.6.1.21). Catalysed by D-alanine transaminase: CPter91_5233.
  Delta1-Piperideine-2-carboxylate => L-Pipecolate. L-Pipecolate + NAD+ <=> Delta1-Piperideine-2-carboxylate + NADH + H+ (R02201, EC 1.5.1.1). Catalysed by 1-piperideine-2-carboxylate/1-pyrroline-2-carboxylate reductase [NAD(P)H]: CPter91_4367.
  4-Trimethylammoniobutanal => 4-Trimethylammoniobutanoate. 4-Trimethylammoniobutanal + NAD+ + H2O <=> 4-Trimethylammoniobutanoate + NADH + H+ (R03283, EC 1.2.1.3). Catalysed by aldehyde dehydrogenase (NAD+): CPter91_0027, CPter91_0400.
